MapMan bin: Protein biosynthesis > organelle machinery > mitochondrial ribosome > large ribosomal subunit proteome > component mtRPL6
Species: Citrus clementina
Database: MapMan bin assignment (PLAZA 5.0)
Identifier: 17.7.1.1.7
Parent bin: Protein biosynthesis > organelle machinery > mitochondrial ribosome > large ribosomal subunit proteome

Genes assigned to this bin (1):
- LOC18051851 (60S ribosomal protein L6, mitochondrial)
